# Nucleotide excision repair - Streptomyces flavusporus
KEGG pathway sflu03420
Organism: Streptomyces flavusporus (Prokaryotes > Bacteria > Actinomycetota > Streptomyces)
Genes are placed on KEGG's reference pathway by orthology. The organism may not use every step.
Only part of this genome's gene assignments is listed here.
Class: Genetic Information Processing > Replication and repair

Nucleotide excision repair (NER) is a mechanism to recognize and repair bulky DNA damage caused by compounds, environmental carcinogens, and exposure to UV-light. In humans hereditary defects in the NER pathway are linked to at least three diseases: xeroderma pigmentosum (XP), Cockayne syndrome (CS), and trichothiodystrophy (TTD). The repair of damaged DNA involves at least 30 polypeptides within two different sub-pathways of NER known as transcription-coupled repair (TCR-NER) and global genome repair (GGR-NER). TCR refers to the expedited repair of lesions located in the actively transcribed strand of genes by RNA polymerase II (RNAP II). In GGR-NER the first step of damage recognition involves XPC-hHR23B complex together with XPE complex (in prokaryotes, uvrAB complex). The following steps of GGR-NER and TCR-NER are similar.

Genes
* ligA (ACKTSN_14605): DNA ligase (NAD+) [K01972; EC 6.5.1.2]
* polA (ACKTSN_34520): DNA polymerase I [K02335; EC 2.7.7.7]
* uvrB (ACKTSN_34860): excinuclease ABC subunit B [K03702]
* mfd (ACKTSN_27830): transcription-repair coupling factor (superfamily II helicase) [K03723; EC 5.6.2.4]
